FAD biosynthesis in Paraburkholderia silviterrae

Class: Cofactor biosynthesis. Proteins placed by automatic annotation (unreviewed entries).

Sub-pathway: FAD from FMN
Step 1 of 1: FAD synthase (EC 2.7.7.2); riboflavin kinase (EC 2.7.1.26). Genes: EYW47_08740 (A0A4R5MCF7)
  FMN + ATP + H(+) = FAD + diphosphate [RHEA:17237]
  riboflavin + ATP = FMN + ADP + H(+) [RHEA:14357]
